Nitrotoluene degradation in unclassified Atopobiaceae (metagenomic species pangenome msp_1142)
Subsystem of Gut microbiome atlas model msp_1142, a genome-scale metabolic model of unclassified Atopobiaceae (metagenomic species pangenome msp_1142). It holds 3 reactions.
The model file names no subsystems; reactions are grouped by the subsystem or pathway that their identifiers have in BiGG, VMH, KEGG or MetaCyc, so a group may be only a fragment of its pathway.

reaction | equation | compartment | EC | gene rule | PMID
rxn07804 | 2 NADPH + 2 H+ + Trinitrotoluene -> H2O + 2 NADP + 4-Hydroxylamino-2,6-dinitrotoluene | cytosol | 1.-.-.- | - | -
rxn07807 | 2 NADH + 2 H+ + Trinitrotoluene -> H2O + 2 NAD + 4-Hydroxylamino-2,6-dinitrotoluene | cytosol | 1.-.-.- | - | -
rxn07832 | 2 NADH + 2 H+ + Trinitrotoluene <-> H2O + 2 NAD + 2-Hydroxylamino-4,6-dinitrotoluene | cytosol | 1.-.-.- | - | -